Methionine and cysteine metabolism in Ochrobactrum anthropi CTS 325
Subsystem of AGORA2 Ochrobactrum anthropi CTS 325, a genome-scale metabolic model of Ochrobactrum anthropi CTS 325, version 2.01. It holds 29 reactions and 40 genes.
Reactions are grouped by the subsystem they have in other AGORA2 strains.

1. homoserine O-succinyltransferase (HSST), EC 2.3.1.46
   L-homoserine + Succinyl-CoA → Coenzyme A + O-Succinyl-L-homoserine  (cytoplasm)
   Genes: 1151114.3.1251.peg

2. O-succinylhomoserine lyase reversible (SHSL1r), EC 4.2.99.9
   L-cysteine + O-Succinyl-L-homoserine ⇌ L-cystathionine + proton + Succinate  (cytoplasm)
   Genes: Q7K_RS0103705 or Q7K_RS0100145

3. Cystathionine G-Lyase (CYSTGL), EC 4.4.1.1
   L-cystathionine + Water → 2-Oxobutanoate + L-cysteine + Ammonium  (cytoplasm)
   Genes: Q7K_RS0116535

4. Cysteine Desulfhydrase (CYSDS), EC 4.4.1.1
   L-cysteine + Water → Hydrogen sulfide + Ammonium + Pyruvate  (cytoplasm)
   Genes: Q7K_RS0116535 or IR196_RS00415 or Q7K_RS0118835 or WP_010661059.1

5. O-acetylhomoserine (thiol)-lyase (AHSERL2), EC 2.5.1.49
   O-Acetyl-L-homoserine + Hydrogen sulfide → Acetate + proton + L-homocysteine  (cytoplasm)
   Genes: 1151114.3.3770.peg or 1151114.3.777.peg

6. O-Acetyl-L-homoserine acetate-lyase (AHSERL3), EC 2.5.1.49
   O-Acetyl-L-homoserine + Reduced thioredoxin + thiosulfate(2-) ⇌ Acetate + proton + L-homocysteine + Sulfite + Oxidized thioredoxin  (cytoplasm)
   Genes: Q7K_RS0119195 or Q7K_RS0103925

7. cysteine synthase (Thiosulfate) (CYSS3r), EC 2.5.1.47
   O-Acetyl-L-serine + Reduced thioredoxin + thiosulfate(2-) ⇌ Acetate + L-cysteine + proton + Sulfite + Oxidized thioredoxin  (cytoplasm)
   Genes: Q7K_RS0100155

8. O-Acetyl-L-homoserine succinate-lyase (adding cysteine) (METB1), EC 2.5.1.48
   O-Acetyl-L-homoserine + L-cysteine → Acetate + L-cystathionine + proton  (cytoplasm)
   Genes: 1151114.3.27.peg or 1151114.3.736.peg

9. cystathionine b-lyase (CYSTL), EC 4.4.1.8
   L-cystathionine + Water → L-homocysteine + Ammonium + Pyruvate  (cytoplasm)
   Genes: 1151114.3.3699_18.peg

10. Adenosylhomocysteinase (AHC), EC 3.3.1.1
   S-Adenosyl-L-homocysteine + Water ⇌ Adenosine + L-homocysteine  (cytoplasm)
   Genes: Q7K_RS0101055 or ahcY or Q7K_RS0115335

11. Cystathionine Beta-Synthase (CYSTS), EC 4.2.1.22
   L-homocysteine + L-serine → L-cystathionine + Water  (cytoplasm)
   Genes: 1151114.3.2722_7.peg or 1151114.3.29_5.peg or 1151114.3.2916_5.peg

12. Methionine Synthase (METS), EC 2.1.1.13
   5-Methyltetrahydrofolate + L-homocysteine → proton + L-methionine + 5,6,7,8-Tetrahydrofolate  (cytoplasm)
   Genes: 1151114.3.576.peg

13. Methionine Adenosyltransferase (METAT), EC 2.5.1.6
   ATP + Water + L-methionine → S-Adenosyl-L-methionine + hydrogenphosphate + Diphosphate  (cytoplasm)
   Genes: Q7K_RS0101540

14. Methyltransferase (5MTHCYST), EC 2.1.1.-
   5 Methyltetrahydropteroyltri L glutamate + S-Adenosyl-L-homocysteine + proton ⇌ S-Adenosyl-L-methionine + Tetrahydropteroyltri L glutamate  (cytoplasm)
   Genes: Q7K_RS0115435 or WP_010660405.1

15. S-adenosyl-L-methionine:(S)-coclaurine-N-methyltransferase (AMETCMT)
   S-Adenosyl-L-methionine + (S)-Coclaurine ⇌ S-Adenosyl-L-homocysteine + proton + (S)-N-Methylcoclaurine  (cytoplasm)
   Genes: Q7K_RS0111655 or tam

16. S-adenosylhomocysteine nucleosidase reversible (AHCYSNS_r), EC 3.2.2.9
   S-Adenosyl-L-homocysteine + Water ⇌ Adenine + S-Ribosyl-L-homocysteine  (cytoplasm)
   Genes: Q7K_RS0118640 and Q7K_RS0118640

17. S-adenosyl-L-methionine:S-adenosyl-L-methionine 3-amino-3-carboxypropyltransferase (AMTH3A3CPT)
   3 S-Adenosyl-L-methionine ⇌ 3 5-Methylthioadenosine + 4 proton + Nicotianamine  (cytoplasm)
   Genes: Q7K_RS0100155

18. L-methionine-S-oxide reductase, reversible (METSOXR1r), EC 1.8.4.13, 1.8.4.14
   L-Methionine Sulfoxide + Reduced thioredoxin ⇌ Water + L-methionine + Oxidized thioredoxin  (cytoplasm)
   Genes: Q7K_RS0109940

19. 5 methyltetrahydropteroyltriglutamate homocysteine S methyltransferase (MTHPTGHM), EC 2.1.1.14
   5 Methyltetrahydropteroyltri L glutamate + L-homocysteine → L-methionine + Tetrahydropteroyltri L glutamate  (cytoplasm)
   Genes: 1151114.3.3035_18.peg

20. 3-sulfolactate bisulfite-lyase (SLBSL)
   3-Sulfolactate ⇌ proton + Pyruvate + Sulfite  (cytoplasm)
   Genes: IR196_RS16630 or Q7K_RS0102025 or Q7K_RS0112605 or IR196_RS09930

21. 3-Mercaptopyruvate:Cyanide Sulfurtransferase (HMR_6515), EC 2.8.1.2
   3-mercaptopyruvate + Sulfite → Pyruvate + thiosulfate(2-)  (cytoplasm)
   Genes: Q7K_RS0117375

22. cysteine synthase (CYSS), EC 2.5.1.47
   O-Acetyl-L-serine + Hydrogen sulfide → Acetate + L-cysteine + proton  (cytoplasm)
   Genes: 1151114.3.2722_7.peg or 1151114.3.29_5.peg or 1151114.3.2916_5.peg

23. O-succinylhomoserine lyase (H2S), irreversible (SHSL2), EC 4.2.99.9
   Hydrogen sulfide + O-Succinyl-L-homoserine → proton + L-homocysteine + Succinate  (cytoplasm)
   Genes: WP_010658219.1 or Q7K_RS0103925 or Q7K_RS0119195

24. O-succinylhomoserine lyase (elimination) (SHSL4)
   Water + O-Succinyl-L-homoserine → 2-Oxobutanoate + proton + Ammonium + Succinate  (cytoplasm)
   Genes: Q7K_RS0100145 or Q7K_RS0103705

25. 3-Mercaptolactate:NAD+ Oxidoreductase (MCLOR), EC 1.1.1.27
   3-Mercaptolactate + Nicotinamide adenine dinucleotide ⇌ proton + 3-mercaptopyruvate + Nicotinamide adenine dinucleotide - reduced  (cytoplasm)
   Genes: Q7K_RS0110670

26. 3-Mercaptopyruvate Sulfurtransferase (MCPST), EC 2.8.1.2
   hydrogen cyanide + 3-mercaptopyruvate → proton + Pyruvate + thiocyanate  (cytoplasm)
   Genes: Q7K_RS0117375

27. RE3009C
   Phosphoadenosine phosphosulfate + Reduced thioredoxin → 2 proton + adenosine 3,5-bismonophosphate(4-) + Sulfite + Oxidized thioredoxin  (cytoplasm)
   Genes: Q7K_RS0102845 and Q7K_RS0102845

28. Serine acetyltransferase (EC 2.3.1.30) (SERATi)
   Acetyl-CoA + L-serine → O-Acetyl-L-serine + Coenzyme A  (cytoplasm)
   Genes: 1151114.3.2504_1.peg

29. L-Serine Ammonia-Lyase Ec:4.3.1.17 (r0060)
   L-serine → Ammonium + Pyruvate  (cytoplasm)
   Genes: Q7K_RS0113080 and Q7K_RS0113080